EMBL GEMs Rufibacter ruber CCM 8646: Pyrimidine metabolism
Organism: Rufibacter ruber CCM 8646
3 reactions and 2 genes.
The model file names no subsystems; reactions are grouped by the subsystem or pathway that their identifiers have in BiGG, VMH, KEGG or MetaCyc, so a group may be only a fragment of its pathway.

reaction | equation | compartment | EC | gene rule | PMID
DCTP deaminase | CTP + H+ + H2O => Ammonium + UTP | cytosol | 3.5.4.13 | WP_066832055.1 | -
ITP:cytidine 5'-phosphotransferase | Cytidine + ITP => CMP + H+ + IDP | cytosol | 2.7.1.48 | WP_066836906.1 | -
Uridine kinase (ITP:Uridine) | ITP + Uridine => H+ + IDP + UMP | cytosol | 2.7.1.48 | WP_066836906.1 | -